A KEGG organism pathway
Organism: Roseiflexus castenholzii (Prokaryotes > Bacteria > Chloroflexota > Roseiflexus)
Projected from a reference pathway through KEGG orthologs, so not all of it need apply to this organism.

Reactions:
- L-Tyrosine => L-Tyrosyl-tRNA(Tyr). ATP + L-Tyrosine + tRNA(Tyr) <=> AMP + Diphosphate + L-Tyrosyl-tRNA(Tyr) (R02918, EC 6.1.1.1). Catalysed by tyrosyl-tRNA synthetase: Rcas_1792.
- L-Alanine => L-Alanyl-tRNA. ATP + L-Alanine + tRNA(Ala) <=> AMP + Diphosphate + L-Alanyl-tRNA (R03038, EC 6.1.1.7). Catalysed by alanyl-tRNA synthetase: Rcas_3711.
- L-Arginine => L-Arginyl-tRNA(Arg). ATP + L-Arginine + tRNA(Arg) <=> AMP + Diphosphate + L-Arginyl-tRNA(Arg) (R03646, EC 6.1.1.19). Catalysed by arginyl-tRNA synthetase: Rcas_1644.
- L-Asparagine => L-Asparaginyl-tRNA(Asn). ATP + L-Asparagine + tRNA(Asn) <=> AMP + Diphosphate + L-Asparaginyl-tRNA(Asn) (R03648, EC 6.1.1.22). Catalysed by asparaginyl-tRNA synthetase: Rcas_0885.
- L-Asparaginyl-tRNA(Asn) => L-Aspartyl-tRNA(Asn). L-Asparaginyl-tRNA(Asn) + L-Glutamate + Orthophosphate + ADP <=> L-Aspartyl-tRNA(Asn) + L-Glutamine + ATP + H2O (R04212, EC 6.3.5.6). Catalysed by aspartyl-tRNA(Asn)/glutamyl-tRNA(Gln) amidotransferase subunit A: Rcas_1951, Rcas_2243; aspartyl-tRNA(Asn)/glutamyl-tRNA(Gln) amidotransferase subunit B: Rcas_3949; aspartyl-tRNA(Asn)/glutamyl-tRNA(Gln) amidotransferase subunit C: Rcas_3984.
- L-Cysteine => L-Cysteinyl-tRNA(Cys). ATP + L-Cysteine + tRNA(Cys) <=> AMP + Diphosphate + L-Cysteinyl-tRNA(Cys) (R03650, EC 6.1.1.16). Catalysed by cysteinyl-tRNA synthetase: Rcas_2138.
- Glutaminyl-tRNA => L-Glutamyl-tRNA(Gln). Glutaminyl-tRNA + L-Glutamate + Orthophosphate + ADP <=> L-Glutamyl-tRNA(Gln) + L-Glutamine + ATP + H2O (R03905, EC 6.3.5.7). Catalysed by aspartyl-tRNA(Asn)/glutamyl-tRNA(Gln) amidotransferase subunit A: Rcas_1951, Rcas_2243; aspartyl-tRNA(Asn)/glutamyl-tRNA(Gln) amidotransferase subunit B: Rcas_3949; aspartyl-tRNA(Asn)/glutamyl-tRNA(Gln) amidotransferase subunit C: Rcas_3984.
- Glycine => Glycyl-tRNA(Gly). ATP + Glycine + tRNA(Gly) <=> AMP + Diphosphate + Glycyl-tRNA(Gly) (R03654, EC 6.1.1.14). Catalysed by glycyl-tRNA synthetase beta chain: Rcas_3000; glycyl-tRNA synthetase: Rcas_0046.
- L-Histidine => L-Histidyl-tRNA(His). ATP + L-Histidine + tRNA(His) <=> AMP + Diphosphate + L-Histidyl-tRNA(His) (R03655, EC 6.1.1.21). Catalysed by histidyl-tRNA synthetase: Rcas_0121, Rcas_2915.
- L-Isoleucine => L-Isoleucyl-tRNA(Ile). ATP + L-Isoleucine + tRNA(Ile) <=> AMP + Diphosphate + L-Isoleucyl-tRNA(Ile) (R03656, EC 6.1.1.5). Catalysed by isoleucyl-tRNA synthetase: Rcas_0322.
- L-Leucine => L-Leucyl-tRNA. ATP + L-Leucine + tRNA(Leu) <=> AMP + Diphosphate + L-Leucyl-tRNA (R03657, EC 6.1.1.4). Catalysed by leucyl-tRNA synthetase: Rcas_0077.
- L-Lysine => L-Lysyl-tRNA. ATP + L-Lysine + tRNA(Lys) <=> AMP + Diphosphate + L-Lysyl-tRNA (R03658, EC 6.1.1.6). Catalysed by lysyl-tRNA synthetase, class II: Rcas_0009.
- L-Methionine => L-Methionyl-tRNA. ATP + L-Methionine + tRNA(Met) <=> AMP + Diphosphate + L-Methionyl-tRNA (R03659, EC 6.1.1.10). Catalysed by methionyl-tRNA synthetase: Rcas_3011.
- L-Methionyl-tRNA + 10-Formyltetrahydrofolate <=> Tetrahydrofolate + N-Formylmethionyl-tRNA (R03940, EC 2.1.2.9). Catalysed by methionyl-tRNA formyltransferase: Rcas_3225.
- L-Phenylalanine => L-Phenylalanyl-tRNA(Phe). ATP + L-Phenylalanine + tRNA(Phe) <=> AMP + Diphosphate + L-Phenylalanyl-tRNA(Phe) (R03660, EC 6.1.1.20). Catalysed by phenylalanyl-tRNA synthetase alpha chain: Rcas_1438; phenylalanyl-tRNA synthetase beta chain: Rcas_1440.
- L-Proline => L-Prolyl-tRNA(Pro). ATP + L-Proline + tRNA(Pro) <=> AMP + Diphosphate + L-Prolyl-tRNA(Pro) (R03661, EC 6.1.1.15). Catalysed by prolyl-tRNA synthetase: Rcas_2053, Rcas_2992.
- L-Serine => L-Seryl-tRNA(Ser). ATP + L-Serine + tRNA(Ser) <=> AMP + Diphosphate + L-Seryl-tRNA(Ser) (R03662, EC 6.1.1.11). Catalysed by seryl-tRNA synthetase: Rcas_1494.
- L-Threonine => L-Threonyl-tRNA(Thr). ATP + L-Threonine + tRNA(Thr) <=> AMP + Diphosphate + L-Threonyl-tRNA(Thr) (R03663, EC 6.1.1.3). Catalysed by threonyl-tRNA synthetase: Rcas_0349.
- L-Tryptophan => L-Tryptophanyl-tRNA(Trp). ATP + L-Tryptophan + tRNA(Trp) <=> AMP + Diphosphate + L-Tryptophanyl-tRNA(Trp) (R03664, EC 6.1.1.2). Catalysed by tryptophanyl-tRNA synthetase: Rcas_2157.
- L-Valine => L-Valyl-tRNA(Val). ATP + L-Valine + tRNA(Val) <=> AMP + Diphosphate + L-Valyl-tRNA(Val) (R03665, EC 6.1.1.9). Catalysed by valyl-tRNA synthetase: Rcas_0367.
- L-Aspartate => L-Aspartyl-tRNA(Asp). tRNA(Asp) + L-Aspartate + ATP <=> L-Aspartyl-tRNA(Asp) + Diphosphate + AMP (R05577, EC 6.1.1.12). Catalysed by aspartyl-tRNA synthetase: Rcas_3786.
- L-Glutamate => L-Glutamyl-tRNA(Glu). tRNA(Glu) + L-Glutamate + ATP <=> L-Glutamyl-tRNA(Glu) + Diphosphate + AMP (R05578, EC 6.1.1.17). Catalysed by glutamyl-tRNA synthetase: Rcas_2320.
- L-Serine => L-Seryl-tRNA(Sec). ATP + L-Serine + tRNA(Sec) <=> AMP + Diphosphate + L-Seryl-tRNA(Sec) (R08218, EC 6.1.1.11). Catalysed by seryl-tRNA synthetase: Rcas_1494.

Other genes on the map:
- Rcas_R0021: tRNA-Ala [K14218]
- Rcas_R0040: tRNA-Ala [K14218]
- Rcas_R0041: tRNA-Ala [K14218]
- Rcas_R0006: tRNA-Arg [K14219]
- Rcas_R0019: tRNA-Arg [K14219]
- Rcas_R0033: tRNA-Arg [K14219]
- Rcas_R0043: tRNA-Arg [K14219]
- Rcas_R0047: tRNA-Arg [K14219]
- Rcas_R0017: tRNA-Asn [K14220]
- Rcas_R0011: tRNA-Asp [K14221]
- Rcas_R0042: tRNA-Cys [K14222]
- Rcas_R0009: tRNA-Gln [K14223]
- Rcas_R0032: tRNA-Gln [K14223]
- Rcas_R0003: tRNA-Glu [K14224]
- Rcas_R0012: tRNA-Glu [K14224]
- Rcas_R0054: tRNA-Glu [K14224]
- Rcas_R0002: tRNA-Gly [K14225]
- Rcas_R0005: tRNA-Gly [K14225]
- Rcas_R0048: tRNA-Gly [K14225]
- Rcas_R0045: tRNA-His [K14226]
- Rcas_R0020: tRNA-Ile [K14227]
- Rcas_R0010: tRNA-Leu [K14228]
- Rcas_R0015: tRNA-Leu [K14228]
- Rcas_R0022: tRNA-Leu [K14228]
- Rcas_R0031: tRNA-Leu [K14228]
- Rcas_R0034: tRNA-Leu [K14228]
- Rcas_R0030: tRNA-Lys [K14229]
- Rcas_R0046: tRNA-Lys [K14229]
- Rcas_R0007: tRNA-Met [K14230]
- Rcas_R0025: tRNA-Met [K14230]
- Rcas_R0036: tRNA-Met [K14230]
- Rcas_R0053: tRNA-Met [K14230]
- Rcas_R0013: tRNA-Phe [K14231]
- Rcas_R0001: tRNA-Pro [K14232]
- Rcas_R0023: tRNA-Pro [K14232]
- Rcas_R0035: tRNA-Pro [K14232]
- Rcas_R0026: tRNA-Ser [K14233]
- Rcas_R0027: tRNA-Ser [K14233]
- Rcas_R0029: tRNA-Ser [K14233]
- Rcas_R0044: tRNA-Ser [K14233]
- Rcas_R0004: tRNA-Thr [K14234]
- Rcas_R0016: tRNA-Thr [K14234]
- Rcas_R0055: tRNA-Thr [K14234]
- Rcas_R0028: tRNA-Trp [K14235]
- Rcas_R0056: tRNA-Tyr [K14236]
- Rcas_R0014: tRNA-Val [K14237]
- Rcas_R0024: tRNA-Val [K14237]
- Rcas_R0049: tRNA-Val [K14237]

This pathway is Aminoacyl-tRNA biosynthesis - Roseiflexus castenholzii.
KEGG pathway rca00970
Class: Genetic Information Processing > Translation
